# Protein modification > cysteine disulfide formation > apoplast

Organism: Capsicum annuum
Source: MapMan bin assignment (PLAZA 5.0)

Protein modification > cysteine disulfide formation > apoplast > atypical quiescin sulfhydryl oxidase (QSOX) (2):
CAN.G1693.10 CAN.G359.7

Identifier: 18.12.4
Parent bin: Protein modification > cysteine disulfide formation
Child terms with annotated genes: Protein modification > cysteine disulfide formation > apoplast > atypical quiescin sulfhydryl oxidase (QSOX) (2)
